# Carbon fixation pathways in prokaryotes - Lysinibacillus louembei
KEGG pathway llb00720
Organism: Lysinibacillus louembei (Prokaryotes > Bacteria > Bacilli > Lysinibacillus)
Genes are placed on KEGG's reference pathway by orthology. The organism may not use every step.
Class: Metabolism > Energy metabolism

[Phosphate acetyltransferase-acetate kinase pathway, acetyl-CoA => acetate (module M00579, complete in this genome)]
(1) Acetyl-CoA <=> Acetyl phosphate. Acetyl-CoA + Orthophosphate <=> CoA + Acetyl phosphate (R00230, EC 2.3.1.8). Catalysed by putative phosphotransacetylase: pduL (R6U77_17015), R6U77_17020.
(2) Acetyl phosphate <=> Acetate. ATP + Acetate <=> ADP + Acetyl phosphate (R00315, EC 2.7.2.1). Catalysed by acetate kinase: R6U77_15270.

[Reductive citrate cycle (Arnon-Buchanan cycle) (module M00173, partly present)]
(1) Acetyl-CoA => Pyruvate. 2 Reduced ferredoxin + Acetyl-CoA + CO2 + 2 H+ <=> 2 Oxidized ferredoxin + Pyruvate + CoA (R01196, EC 1.2.7.11). Catalysed by 2-oxoglutarate/2-oxoacid ferredoxin oxidoreductase subunit alpha: R6U77_18610; 2-oxoglutarate/2-oxoacid ferredoxin oxidoreductase subunit beta: R6U77_18605.
(2) Pyruvate => Phosphoenolpyruvate. Reaction R00199 or R00206. No gene is listed for this step.
(3) Phosphoenolpyruvate => Oxaloacetate. Reaction R00345. No gene is listed for this step.
* Alternative to steps 2-3: Pyruvate => Oxaloacetate. ATP + Pyruvate + HCO3- <=> ADP + Orthophosphate + Oxaloacetate (R00344, EC 6.4.1.1). Catalysed by pyruvate carboxylase: pyc (R6U77_19685).
(4) Oxaloacetate => (S)-Malate. (S)-Malate + NAD+ <=> Oxaloacetate + NADH + H+ (R00342, EC 1.1.1.37). Catalysed by malate dehydrogenase: mdh (R6U77_12200), mdh (R6U77_17000).
(5) (S)-Malate <=> Fumarate. (S)-Malate <=> Fumarate + H2O (R01082, EC 4.2.1.2). Catalysed by fumarate hydratase, class I: R6U77_08875; fumarate hydratase, class II: fumC (R6U77_07360).
(6) Fumarate <=> Succinate. Quinone + Succinate <=> Hydroquinone + Fumarate (R02164, EC 1.3.5.1). Catalysed by succinate dehydrogenase flavoprotein subunit: sdhA (R6U77_12640); succinate dehydrogenase iron-sulfur subunit: sdhB (R6U77_12645); succinate dehydrogenase cytochrome b subunit: R6U77_12635.
(7) Succinate => Succinyl-CoA. ATP + Succinate + CoA <=> ADP + Orthophosphate + Succinyl-CoA (R00405, EC 6.2.1.5). Catalysed by succinyl-CoA synthetase alpha subunit: sucD (R6U77_19060); succinyl-CoA synthetase beta subunit: sucC (R6U77_19065).
(8) Succinyl-CoA => 2-Oxoglutarate. 2 Reduced ferredoxin + Succinyl-CoA + CO2 + 2 H+ <=> 2 Oxidized ferredoxin + 2-Oxoglutarate + CoA (R01197, EC 1.2.7.11, 1.2.7.3). Catalysed by 2-oxoglutarate/2-oxoacid ferredoxin oxidoreductase subunit alpha: R6U77_18610; 2-oxoglutarate/2-oxoacid ferredoxin oxidoreductase subunit beta: R6U77_18605.
(9) 2-Oxoglutarate => Isocitrate. Isocitrate + NADP+ <=> 2-Oxoglutarate + CO2 + NADPH + H+ (R00267, EC 1.1.1.42). Catalysed by isocitrate dehydrogenase: icd (R6U77_12195).
(10) Isocitrate => cis-Aconitate. Isocitrate <=> cis-Aconitate + H2O (R01900, EC 4.2.1.3). Catalysed by aconitate hydratase A / 2-methylisocitrate dehydratase: acnA (R6U77_14240).
(11) cis-Aconitate => Citrate. Citrate <=> cis-Aconitate + H2O (R01325, EC 4.2.1.3). Catalysed by aconitate hydratase A / 2-methylisocitrate dehydratase: acnA.
(12) Citrate => (3S)-Citryl-CoA. Reaction R01322. No gene is listed for this step.
(13) (3S)-Citryl-CoA => Oxaloacetate + Acetyl-CoA. Reaction R00354. No gene is listed for this step.

[Further reactions]
* Acetyl-CoA => Malonyl-CoA. ATP + Acetyl-CoA + HCO3- <=> ADP + Orthophosphate + Malonyl-CoA (R00742, EC 6.4.1.2). Catalysed by acetyl-CoA carboxylase, biotin carboxylase subunit: accC (R6U77_16300); acetyl-CoA carboxylase carboxyl transferase subunit alpha: accA (R6U77_12160); acetyl-CoA carboxylase carboxyl transferase subunit beta: accD (R6U77_12155); acetyl-CoA carboxylase biotin carboxyl carrier protein: accB (R6U77_16305), R6U77_19535.
* (S)-Methylmalonyl-CoA => (R)-Methylmalonyl-CoA. (R)-Methylmalonyl-CoA <=> (S)-Methylmalonyl-CoA (R02765, EC 5.1.99.1). Catalysed by methylmalonyl-CoA/ethylmalonyl-CoA epimerase: mce (R6U77_13790).
* (R)-Methylmalonyl-CoA <=> Succinyl-CoA (R00833, EC 5.4.99.2). Catalysed by methylmalonyl-CoA mutase: R6U77_13760, scpA (R6U77_13765).
* Acetoacetyl-CoA => Acetyl-CoA. 2 Acetyl-CoA <=> CoA + Acetoacetyl-CoA (R00238, EC 2.3.1.9). Catalysed by acetyl-CoA C-acetyltransferase: R6U77_02330.
* Formate + Tetrahydrofolate => 10-Formyltetrahydrofolate. Tetrahydrofolate + Formate + ATP <=> ADP + Orthophosphate + 10-Formyltetrahydrofolate (R00943, EC 6.3.4.3). Catalysed by formate--tetrahydrofolate ligase: R6U77_15865.
* 10-Formyltetrahydrofolate => 5,10-Methenyltetrahydrofolate. 5,10-Methenyltetrahydrofolate + H2O <=> 10-Formyltetrahydrofolate + H+ (R01655, EC 3.5.4.9). Catalysed by methylenetetrahydrofolate dehydrogenase (NADP+) / methenyltetrahydrofolate cyclohydrolase: folD (R6U77_13670).
* 5,10-Methenyltetrahydrofolate => 5,10-Methylenetetrahydrofolate. 5,10-Methylenetetrahydrofolate + NADP+ <=> 5,10-Methenyltetrahydrofolate + NADPH (R01220, EC 1.5.1.5). Catalysed by methylenetetrahydrofolate dehydrogenase (NADP+) / methenyltetrahydrofolate cyclohydrolase: folD.
* Acetate => Acetyl-CoA. ATP + Acetate + CoA <=> AMP + Diphosphate + Acetyl-CoA (R00235, EC 6.2.1.1). Catalysed by acetyl-CoA synthetase: R6U77_12075.

[Modules complete in this genome]
* Phosphate acetyltransferase-acetate kinase pathway, acetyl-CoA => acetate (M00579)
